A KEGG organism pathway
Organism: Liquorilactobacillus mali (Prokaryotes > Bacteria > Bacilli > Liquorilactobacillus)
Derived from the reference map by orthology, which does not show that the pathway is active here.
Only part of this genome's gene assignments is listed here.

## Reactions
* L-Tyrosine <=> 3-(4-Hydroxyphenyl)pyruvate. L-Tyrosine + 2-Oxoglutarate <=> 3-(4-Hydroxyphenyl)pyruvate + L-Glutamate (R00734, EC 2.6.1.1, 2.6.1.9). Catalysed by aspartate aminotransferase: LM596_04555; histidinol-phosphate aminotransferase: hisC (LM596_08785), hisC (LM596_09260).
* Prephenate => 3-(4-Hydroxyphenyl)pyruvate. Prephenate + NAD+ <=> 3-(4-Hydroxyphenyl)pyruvate + CO2 + NADH + H+ (R01728, EC 1.3.1.12). Catalysed by prephenate dehydrogenase: LM596_00595.

This pathway is Novobiocin biosynthesis - Liquorilactobacillus mali.
KEGG pathway lmal00401
Class: Metabolism > Biosynthesis of other secondary metabolites
